Alpha-ribazole biosynthesis in Rahnella contaminans

Class: Nucleoside biosynthesis. Proteins placed by automatic annotation (unreviewed entries).

Sub-pathway: alpha-ribazole from 5,6-dimethylbenzimidazole
Step 1 of 2: nicotinate-nucleotide--dimethylbenzimidazole phosphoribosyltransferase (EC 2.4.2.21). Genes: cobT (GW579_01685, A0A6M2AXX5)
  5,6-dimethylbenzimidazole + nicotinate beta-D-ribonucleotide = alpha-ribazole 5'-phosphate + nicotinate + H(+) [RHEA:11196]
